Pentose phosphate pathway in Thiothrix nivea DSM 5205

Class: Carbohydrate degradation. Proteins placed by automatic annotation (unreviewed entries).

Sub-pathway: D-ribose 5-phosphate from D-ribulose 5-phosphate (non-oxidative stage)
Step 1 of 1: ribose-5-phosphate isomerase (EC 5.3.1.6). Genes: rpiA (Thini_1552, A0A656HDV1)
  aldehydo-D-ribose 5-phosphate = D-ribulose 5-phosphate [RHEA:14657]

Sub-pathway: D-ribulose 5-phosphate from D-glucose 6-phosphate (oxidative stage)
Step 1 of 3: glucose-6-phosphate dehydrogenase (NADP(+)) (EC 1.1.1.49); glucose-6-phosphate dehydrogenase [NAD(P)(+)] (EC 1.1.1.363). Genes: zwf (Thini_3827, A0A656HHD3), zwf (Thini_4294, A0A656HMM5)
  D-glucose 6-phosphate + NADP(+) = 6-phospho-D-glucono-1,5-lactone + NADPH + H(+) [RHEA:15841]
Step 2 of 3: 6-phosphogluconolactonase (EC 3.1.1.31). Genes: pgl (Thini_4295, A0A656HJX5)
  6-phospho-D-glucono-1,5-lactone + H2O = 6-phospho-D-gluconate + H(+) [RHEA:12556]
Step 3 of 3: phosphogluconate dehydrogenase (NADP(+)-dependent, decarboxylating) (EC 1.1.1.44). Genes: Thini_4293 (A0A656HP03)
  6-phospho-D-gluconate + NADP(+) = D-ribulose 5-phosphate + CO2 + NADPH [RHEA:10116]
